A KEGG organism pathway
Organism: Desulfovibrio sp. G11 (Prokaryotes > Bacteria > Thermodesulfobacteriota > Desulfovibrio)
Projected from a reference pathway through KEGG orthologs, so not all of it need apply to this organism.

[Reactions]
Chorismate <=> Isochorismate (R01717, EC 5.4.4.2). Catalysed by salicylate biosynthesis isochorismate synthase: CNY67_08830.
Isochorismate => Salicylate. Isochorismate <=> Salicylate + Pyruvate (R06602, EC 4.2.99.21). Catalysed by isochorismate pyruvate lyase: CNY67_08835.

Name of this pathway: Biosynthesis of siderophore group nonribosomal peptides - Desulfovibrio sp. G11
KEGG pathway def01053
Class: Metabolism > Metabolism of terpenoids and polyketides
